A KEGG organism pathway
Organism: Ammonicoccus fulvus (Prokaryotes > Bacteria > Actinomycetota > Ammonicoccus)
Projected from a reference pathway through KEGG orthologs, so not all of it need apply to this organism.

[Genes]
  AADG42_08540: MraY family glycosyltransferase [K02851; EC 2.7.8.33, 2.7.8.35]
  epsC (AADG42_17255): (GenBank) serine O-acetyltransferase EpsC [K00640; EC 2.3.1.30]
  AADG42_14935

This pathway is Exopolysaccharide biosynthesis - Ammonicoccus fulvus.
KEGG pathway afuv00543
Class: Metabolism > Glycan biosynthesis and metabolism
